Mycobactin biosynthesis in Streptomyces globosus

Class: Siderophore biosynthesis. Proteins placed by automatic annotation (unreviewed entries).

Other members. Genes: C0216_06285 (A0A344TWU0), C0216_07490 (A0A344TXE9), C0216_17035 (A0A344U206), C0216_17040 (A0A344U207), C0216_26195 (A0A344U6G3)
